Fructose Metabolism (PW457794)

Organism: Escherichia coli DH1
Category: Metabolic
Propagated by homology from PW000913

Reactions among these elements
1. NAD + Coenzyme A + Pyruvic acid => Acetyl-CoA + Carbon dioxide + NADH

Genes in the diagram
ptsI

Compounds and other labels in the diagram
2-Phospho-D-glyceric acid; 3-Phosphoglyceric acid; Acetyl-CoA; Adenosine diphosphate; Adenosine monophosphate; Adenosine triphosphate; Carbon dioxide; Coenzyme A; D-Glyceraldehyde 3-phosphate; Dihydroxyacetone phosphate; Fructose 1,6-bisphosphate; Glyceric acid 1,3-biphosphate; Hydrogen Ion; NAD; NADH; Phosphate; Phosphoenolpyruvic acid; Pyruvic acid; Rhamnose; Water; β-D-fructofuranose; β-D-fructofuranose 1-phosphate

Description
Fructose metabolism begins with the transport of Beta-D-fructofuranose through a fructose PTS permease, resulting in a Beta-D-fructofuranose 1-phosphate. This compound is phosphorylated by an ATP driven 1-phosphofructokinase resulting in a fructose 1,6-biphosphate. This compound can either react with a fructose bisphosphate aldolase class 1 resulting in D-glyceraldehyde 3-phosphate and a dihydroxyacetone phosphate or through a fructose biphosphate aldolase class 2 resulting in a D-glyceraldehyde 3-phosphate. This compound can then either react in a reversible triosephosphate isomerase resulting in a dihydroxyacetone phosphate or react with a phosphate through a NAD dependent Glyceraldehyde 3-phosphate dehydrogenase resulting in a glyceric acid 1,3-biphosphate. This compound is desphosphorylated by a phosphoglycerate kinase resulting in a 3-phosphoglyceric acid.This compound in turn can either react with a 2,3-bisphosphoglycerate-independent phosphoglycerate mutase or a 2,3-bisphosphoglycerate-independent phosphoglycerate mutase resulting in a 2-phospho-D-glyceric acid. This compound interacts with an enolase resulting in a phosphoenolpyruvic acid and water. Phosphoenolpyruvic acid can react either through a AMP driven phosphoenoylpyruvate synthase or a ADP driven pyruvate kinase protein complex resulting in a pyruvic acid. Pyruvic acid reacts with CoA through a NAD driven pyruvate dehydrogenase complex resulting in a carbon dioxide and a Acetyl-CoA which gets incorporated into the TCA cycle pathway.